CCT6A: predicted functional interactions
Reactome functional interaction network. Organism: Homo sapiens.

- CCT6A has a predicted functional interaction (classifier score) with ACTL6A (0.88), AHSA1 (0.94), ATR (0.90), CCT8L1P (0.89), CCT8L2 (0.89), CSNK2A1 (0.96), DNAJA1 (0.96), DNAJA4 (0.92), G3BP1 (0.88), GAPDH (0.93), HDAC2 (0.89), HSPA1A (0.93), HSPD1 (0.91), PDCL3 (0.91), PHB1 (0.90), PRPF4 (0.88), PTEN (0.91), RBBP7 (0.90), RUVBL1 (0.90).